MapMan bin: S-assimilation > sulfite redox
Species: Physcomitrium patens
Database: MapMan bin assignment (MapMan 3, cosmoss V1.6)
Identifier: 14.3
Parent bin: S-assimilation

Genes assigned to this bin (6):
Pp1s160_137V6.1, Pp1s160_137V6.2, Pp1s281_101V6.1, Pp1s281_90V6.1, Pp1s47_171V6.1, Pp1s47_171V6.2
